Lipid metabolism > lipid droplet-associated activities > peroxygenase (CALEOSIN/CLO/PXG)
Fragaria vesca, MapMan bin assignment (PLAZA 5.0)

Identifier: 5.9.3
Parent bin: Lipid metabolism > lipid droplet-associated activities

Genes assigned to this bin (4):
FvH4_4g04450 FvH4_6g12600 FvH4_4g33760 FvH4_6g01660
